One subsystem of EMBL GEMs Marinobacter antarcticus CGMCC 1 10835, a genome-scale metabolic model of Marinobacter antarcticus CGMCC 1 10835: 118 reactions and 43 genes.
The model file names no subsystems; reactions are grouped by the subsystem or pathway that their identifiers have in BiGG, VMH, KEGG or MetaCyc, so a group may be only a fragment of its pathway.

1. 3-oxoacyl-[acyl-carrier-protein] reductase (n-C4:0), EC 1.1.1.100
   Acetoacetyl-ACP + H+ + NADPH <=> (3R)-3-Hydroxyacyl-[acyl-carrier protein] + NADP+  (cytosol)
   Genes: WP_072794969.1 or WP_072796446.1 or WP_072796905.1

2. 3-hydroxyacyl-[acyl-carrier-protein] dehydratase (n-C4:0), EC 4.2.1.58
   (3R)-3-Hydroxyacyl-[acyl-carrier protein] => But-2-enoyl-[acyl-carrier protein] + H2O  (cytosol)
   Genes: WP_072796243.1 or WP_072799469.1

3. Enoyl-[acyl-carrier-protein] reductase (NADH) (n-C4:0), EC 2.3.1.-
   But-2-enoyl-[acyl-carrier protein] + H+ + NADH => Butyryl-ACP (n-C4:0ACP) + NAD+  (cytosol)
   Genes: WP_072794954.1 or WP_072797318.1

4. 3-oxoacyl-[acyl-carrier-protein] synthase (n-C6:0), EC 2.3.1.86
   Butyryl-ACP (n-C4:0ACP) + H+ + Malonyl-[acyl-carrier protein] => 3-Oxohexanoyl-[acyl-carrier protein] + Acyl carrier protein + CO2  (cytosol)
   Genes: WP_072796906.1 or WP_072797711.1 or WP_072798869.1

5. 3-oxoacyl-[acyl-carrier-protein] reductase (n-C6:0), EC 2.3.1.86
   3-Oxohexanoyl-[acyl-carrier protein] + H+ + NADPH <=> (R)-3-Hydroxyhexanoyl-[acyl-carrier protein] + NADP+  (cytosol)
   Genes: WP_072794969.1 or WP_072796446.1 or WP_072796905.1

6. 3-hydroxyacyl-[acyl-carrier-protein] dehydratase (n-C6:0), EC 4.2.1.59
   (R)-3-Hydroxyhexanoyl-[acyl-carrier protein] => H2O + Trans-Hex-2-enoyl-[acyl-carrier protein]  (cytosol)
   Genes: WP_072796243.1 or WP_072799469.1

7. Enoyl-[acyl-carrier-protein] reductase (NADH) (n-C6:0), EC 2.3.1.-
   H+ + NADH + Trans-Hex-2-enoyl-[acyl-carrier protein] => Hexanoyl-ACP (n-C6:0ACP) + NAD+  (cytosol)
   Genes: WP_072794954.1 or WP_072797318.1

8. 3-oxoacyl-[acyl-carrier-protein] synthase (n-C8:0), EC 2.3.1.86
   H+ + Hexanoyl-ACP (n-C6:0ACP) + Malonyl-[acyl-carrier protein] => 3-Oxooctanoyl-[acyl-carrier protein] + Acyl carrier protein + CO2  (cytosol)
   Genes: WP_072796906.1 or WP_072797711.1 or WP_072798869.1

9. 3-oxoacyl-[acyl-carrier-protein] reductase (n-C8:0), EC 2.3.1.86
   3-Oxooctanoyl-[acyl-carrier protein] + H+ + NADPH <=> (R)-3-Hydroxyoctanoyl-[acyl-carrier protein] + NADP+  (cytosol)
   Genes: WP_072794969.1 or WP_072796446.1 or WP_072796905.1

10. 3-hydroxyacyl-[acyl-carrier-protein] dehydratase (n-C8:0), EC 4.2.1.59
   (R)-3-Hydroxyoctanoyl-[acyl-carrier protein] => H2O + Trans-Oct-2-enoyl-[acyl-carrier protein]  (cytosol)
   Genes: WP_072796243.1 or WP_072799469.1

11. Enoyl-[acyl-carrier-protein] reductase (NADH) (n-C8:0), EC 2.3.1.-
   H+ + NADH + Trans-Oct-2-enoyl-[acyl-carrier protein] => NAD+ + Octanoyl-ACP (n-C8:0ACP)  (cytosol)
   Genes: WP_072794954.1 or WP_072797318.1

12. 3-oxoacyl-[acyl-carrier-protein] synthase (n-C10:0), EC 2.3.1.86
   H+ + Malonyl-[acyl-carrier protein] + Octanoyl-ACP (n-C8:0ACP) => 3-Oxodecanoyl-[acyl-carrier protein] + Acyl carrier protein + CO2  (cytosol)
   Genes: WP_072796906.1 or WP_072797711.1 or WP_072798869.1

13. 3-oxoacyl-[acyl-carrier-protein] reductase (n-C10:0), EC 2.3.1.86
   3-Oxodecanoyl-[acyl-carrier protein] + H+ + NADPH <=> (R)-3-Hydroxydecanoyl-[acyl-carrier protein] + NADP+  (cytosol)
   Genes: WP_072794969.1 or WP_072796446.1 or WP_072796905.1

14. 3-hydroxyacyl-[acyl-carrier-protein] dehydratase (n-C10:0), EC 4.2.1.59
   (R)-3-Hydroxydecanoyl-[acyl-carrier protein] => H2O + Trans-Dec-2-enoyl-[acyl-carrier protein]  (cytosol)
   Genes: WP_072796243.1 or WP_072799469.1

15. Enoyl-[acyl-carrier-protein] reductase (NADH) (n-C10:0), EC 2.3.1.-
   H+ + NADH + Trans-Dec-2-enoyl-[acyl-carrier protein] => Decanoyl-ACP (n-C10:0ACP) + NAD+  (cytosol)
   Genes: WP_072794954.1 or WP_072797318.1

16. 3-oxoacyl-[acyl-carrier-protein] synthase (n-C12:0), EC 2.3.1.86
   Decanoyl-ACP (n-C10:0ACP) + H+ + Malonyl-[acyl-carrier protein] => 3-Oxododecanoyl-[acyl-carrier protein] + Acyl carrier protein + CO2  (cytosol)
   Genes: WP_072796906.1 or WP_072797711.1 or WP_072798869.1

17. 3-oxoacyl-[acyl-carrier-protein] reductase (n-C12:0), EC 2.3.1.86
   3-Oxododecanoyl-[acyl-carrier protein] + H+ + NADPH <=> (R)-3-Hydroxydodecanoyl-[acyl-carrier protein] + NADP+  (cytosol)
   Genes: WP_072794969.1 or WP_072796446.1 or WP_072796905.1

18. 3-hydroxyacyl-[acyl-carrier-protein] dehydratase (n-C12:0), EC 4.2.1.59
   (R)-3-Hydroxydodecanoyl-[acyl-carrier protein] => H2O + Trans-Dodec-2-enoyl-[acyl-carrier protein]  (cytosol)
   Genes: WP_072796243.1 or WP_072799469.1

19. Enoyl-[acyl-carrier-protein] reductase (NADH) (n-C12:0), EC 2.3.1.-
   H+ + NADH + Trans-Dodec-2-enoyl-[acyl-carrier protein] => Dodecanoyl-ACP (n-C12:0ACP) + NAD+  (cytosol)
   Genes: WP_072794954.1 or WP_072797318.1

20. 3-oxoacyl-[acyl-carrier-protein] synthase (n-C14:0), EC 2.3.1.86
   Dodecanoyl-ACP (n-C12:0ACP) + H+ + Malonyl-[acyl-carrier protein] => 3-Oxotetradecanoyl-[acyl-carrier protein] + Acyl carrier protein + CO2  (cytosol)
   Genes: WP_072796906.1 or WP_072797711.1 or WP_072798869.1

21. 3-oxoacyl-[acyl-carrier-protein] reductase (n-C14:0), EC 2.3.1.86
   3-Oxotetradecanoyl-[acyl-carrier protein] + H+ + NADPH <=> (R)-3-Hydroxytetradecanoyl-[acyl-carrier protein] + NADP+  (cytosol)
   Genes: WP_072794969.1 or WP_072796446.1 or WP_072796905.1

22. 3-hydroxyacyl-[acyl-carrier-protein] dehydratase (n-C14:0), EC 4.2.1.59
   (R)-3-Hydroxytetradecanoyl-[acyl-carrier protein] => H2O + Trans-Tetradec-2-enoyl-[acyl-carrier protein]  (cytosol)
   Genes: WP_072796243.1 or WP_072799469.1

23. Enoyl-[acyl-carrier-protein] reductase (NADH) (n-C14:0), EC 2.3.1.-
   H+ + NADH + Trans-Tetradec-2-enoyl-[acyl-carrier protein] => Myristoyl-ACP (n-C14:0ACP) + NAD+  (cytosol)
   Genes: WP_072794954.1 or WP_072797318.1

24. 3-oxoacyl-[acyl-carrier-protein] synthase (n-C16:0), EC 2.3.1.86
   H+ + Malonyl-[acyl-carrier protein] + Myristoyl-ACP (n-C14:0ACP) => 3-Oxohexadecanoyl-[acyl-carrier protein] + Acyl carrier protein + CO2  (cytosol)
   Genes: WP_072796906.1 or WP_072797711.1 or WP_072798869.1

25. 3-oxoacyl-[acyl-carrier-protein] reductase (n-C16:0), EC 2.3.1.86
   3-Oxohexadecanoyl-[acyl-carrier protein] + H+ + NADPH <=> R-3-hydroxypalmitoyl-[acyl-carrier protein] + NADP+  (cytosol)
   Genes: WP_072794969.1 or WP_072796446.1 or WP_072796905.1

26. 3-hydroxyacyl-[acyl-carrier-protein] dehydratase (n-C16:0), EC 4.2.1.59
   R-3-hydroxypalmitoyl-[acyl-carrier protein] => H2O + Trans-Hexadec-2-enoyl-[acyl-carrier protein]  (cytosol)
   Genes: WP_072796243.1 or WP_072799469.1

27. Enoyl-[acyl-carrier-protein] reductase (NADH) (n-C16:0), EC 1.3.1.9
   H+ + NADH + Trans-Hexadec-2-enoyl-[acyl-carrier protein] => NAD+ + Palmitoyl-ACP (n-C16:0ACP)  (cytosol)
   Genes: WP_072794954.1 or WP_072797318.1

28. 3-oxoacyl-[acyl-carrier-protein] synthase (n-C18:0), EC 2.3.1.41
   H+ + Malonyl-[acyl-carrier protein] + Palmitoyl-ACP (n-C16:0ACP) => 3-Oxooctadecanoyl-[acyl-carrier protein] + Acyl carrier protein + CO2  (cytosol)
   Genes: WP_072796906.1 or WP_072797711.1 or WP_072798869.1

29. 3-oxoacyl-[acyl-carrier-protein] reductase (n-C18:0), EC 1.1.1.100
   3-Oxooctadecanoyl-[acyl-carrier protein] + H+ + NADPH <=> (R)-3-Hydroxyoctadecanoyl-[acyl-carrier protein] + NADP+  (cytosol)
   Genes: WP_072794969.1 or WP_072796446.1 or WP_072796905.1

30. 3-hydroxyacyl-[acyl-carrier-protein] dehydratase (n-C18:0), EC 4.2.1.61
   (R)-3-Hydroxyoctadecanoyl-[acyl-carrier protein] => H2O + Trans-octadec-2-enoyl-[acyl-carrier protein]  (cytosol)
   Genes: WP_072796243.1 or WP_072799469.1

31. Enoyl-[acyl-carrier-protein] reductase (NADH) (n-C18:0), EC 1.3.1.9
   H+ + NADH + Trans-octadec-2-enoyl-[acyl-carrier protein] => NAD+ + Octadecanoyl-ACP (n-C18:0ACP)  (cytosol)
   Genes: WP_072794954.1 or WP_072797318.1

32. Enoyl-[acyl-carrier-protein] reductase (NADPH) (n-C18:0), EC 1.3.1.10
   H+ + NADPH + Trans-octadec-2-enoyl-[acyl-carrier protein] => NADP+ + Octadecanoyl-ACP (n-C18:0ACP)  (cytosol)
   Genes: WP_072797318.1

33. Acyl-[acyl-carrier-protein] synthetase (n-C14:0), EC 6.2.1.20
   Acyl carrier protein + ATP + Tetradecanoate (n-C14:0) => AMP + Myristoyl-ACP (n-C14:0ACP) + Diphosphate  (cytosol)
   Genes: WP_072795355.1

34. Fatty-acyl-ACP hydrolase, EC 3.1.2.14
   H2O + Myristoyl-ACP (n-C14:0ACP) => Acyl carrier protein + H+ + Tetradecanoate (n-C14:0)  (cytosol)
   Genes: WP_072798568.1

35. Acyl-[acyl-carrier-protein] synthetase  (n-C14:1), EC 6.2.1.20
   Acyl carrier protein + ATP + Tetradecenoate (n-C14:1) => AMP + Diphosphate + Cis-tetradec-7-enoyl-[acyl-carrier protein] (n-C14:1)  (cytosol)
   Genes: WP_072795355.1

36. 3-oxoacyl-[acyl-carrier-protein] synthase (n-C16:1), EC 2.3.1.41
   H+ + Malonyl-[acyl-carrier protein] + Cis-tetradec-7-enoyl-[acyl-carrier protein] (n-C14:1) => 3-oxo-cis-palm-9-eoyl-[acyl-carrier protein] + Acyl carrier protein + CO2  (cytosol)
   Genes: WP_072797711.1 or WP_072798869.1

37. 3-oxoacyl-[acyl-carrier-protein] reductase (n-C16:1), EC 1.1.1.100
   3-oxo-cis-palm-9-eoyl-[acyl-carrier protein] + H+ + NADPH => (R)-3-hydroxy-cis-palm-9-eoyl-[acyl-carrier protein] + NADP+  (cytosol)
   Genes: WP_072794969.1 or WP_072796446.1 or WP_072796905.1

38. 3-hydroxyacyl-[acyl-carrier-protein] dehydratase (n-C16:1), EC 4.2.1.61
   (R)-3-hydroxy-cis-palm-9-eoyl-[acyl-carrier protein] => H2O + Trans-3-cis-9-palmitoleoyl-[acyl-carrier protein]  (cytosol)
   Genes: WP_072796243.1 or WP_072799469.1

39. Enoyl-[acyl-carrier-protein] reductase (NADH) (n-C16:1), EC 1.3.1.9
   H+ + NADH + Trans-3-cis-9-palmitoleoyl-[acyl-carrier protein] => Cis-hexadec-9-enoyl-[acyl-carrier protein] (n-C16:1) + NAD+  (cytosol)
   Genes: WP_072794954.1 or WP_072797318.1

40. 3-oxoacyl-[acyl-carrier-protein] synthase (n-C18:1), EC 2.3.1.179
   H+ + Cis-hexadec-9-enoyl-[acyl-carrier protein] (n-C16:1) + Malonyl-[acyl-carrier protein] => 3-oxo-cis-vacc-11-enoyl-[acyl-carrier protein] + Acyl carrier protein + CO2  (cytosol)
   Genes: WP_072796906.1 or WP_072797711.1 or WP_072798869.1

41. 3-oxoacyl-[acyl-carrier-protein] reductase (n-C18:1), EC 1.1.1.100
   3-oxo-cis-vacc-11-enoyl-[acyl-carrier protein] + H+ + NADPH => (R)-3-hydroxy-cis-vacc-11-enoyl-[acyl-carrier protein] + NADP+  (cytosol)
   Genes: WP_072794969.1 or WP_072796446.1 or WP_072796905.1

42. 3-hydroxyacyl-[acyl-carrier-protein] dehydratase (n-C18:1), EC 4.2.1.61
   (R)-3-hydroxy-cis-vacc-11-enoyl-[acyl-carrier protein] => H2O + Trans-3-cis-11-vacceoyl-[acyl-carrier protein]  (cytosol)
   Genes: WP_072796243.1 or WP_072799469.1

43. Enoyl-[acyl-carrier-protein] reductase (NADH) (n-C18:1), EC 1.3.1.9
   H+ + NADH + Trans-3-cis-11-vacceoyl-[acyl-carrier protein] => NAD+ + Cis-octadec-11-enoyl-[acyl-carrier protein] (n-C18:1)  (cytosol)
   Genes: WP_072794954.1 or WP_072797318.1

44. Enoyl-[acyl-carrier-protein] reductase (NADPH) (n-C18:1), EC 1.3.1.10
   H+ + NADPH + Trans-3-cis-11-vacceoyl-[acyl-carrier protein] => NADP+ + Cis-octadec-11-enoyl-[acyl-carrier protein] (n-C18:1)  (cytosol)
   Genes: WP_072797318.1

45. Acyl-[acyl-carrier-protein] synthetase  (n-C16:0), EC 6.2.1.20
   Acyl carrier protein + ATP + Hexadecanoate (n-C16:0) => AMP + Palmitoyl-ACP (n-C16:0ACP) + Diphosphate  (cytosol)
   Genes: WP_072795355.1

46. Fatty-acyl-ACP hydrolase, EC 3.1.2.14
   H2O + Palmitoyl-ACP (n-C16:0ACP) => Acyl carrier protein + H+ + Hexadecanoate (n-C16:0)  (cytosol)
   Genes: WP_072798568.1

47. Acyl-[acyl-carrier-protein] synthetase  (n-C16:1)
   Acyl carrier protein + ATP + Hexadecenoate (n-C16:1) => AMP + Cis-hexadec-9-enoyl-[acyl-carrier protein] (n-C16:1) + Diphosphate  (cytosol)
   Genes: WP_072795355.1

48. Fatty-acyl-ACP hydrolase, EC 3.1.2.14
   H2O + Cis-hexadec-9-enoyl-[acyl-carrier protein] (n-C16:1) => Acyl carrier protein + H+ + Hexadecenoate (n-C16:1)  (cytosol)
   Genes: WP_072798568.1

49. Acyl-[acyl-carrier-protein] synthetase  (n-C18:1)
   Acyl carrier protein + ATP + Octadecenoate (n-C18:1) => AMP + Cis-octadec-11-enoyl-[acyl-carrier protein] (n-C18:1) + Diphosphate  (cytosol)
   Genes: WP_072795355.1

50. Acyl-[acyl-carrier-protein] synthetase  (n-C18:0), EC 6.2.1.20
   Acyl carrier protein + ATP + Octadecanoate (n-C18:0) => AMP + Octadecanoyl-ACP (n-C18:0ACP) + Diphosphate  (cytosol)
   Genes: WP_072795355.1

51. Acyl-[acyl-carrier-protein] synthetase  (n-C12:0), EC 6.2.1.
   Acyl carrier protein + ATP + Dodecanoate (n-C12:0) => AMP + Dodecanoyl-ACP (n-C12:0ACP) + Diphosphate  (cytosol)
   Genes: WP_072795355.1

52. Fatty-acyl-ACP hydrolase, EC 3.1.2.21
   Dodecanoyl-ACP (n-C12:0ACP) + H2O => Acyl carrier protein + Dodecanoate (n-C12:0) + H+  (cytosol)
   Genes: WP_072798568.1

53. Acyl-[acyl-carrier-protein] synthetase  (n-C10:0), EC 6.2.1.20
   Acyl carrier protein + ATP + Decanoate (n-C10:0) => AMP + Decanoyl-ACP (n-C10:0ACP) + Diphosphate  (cytosol)
   Genes: WP_072795355.1

54. Fatty-acyl-ACP hydrolase, EC 3.1.2.21
   Decanoyl-ACP (n-C10:0ACP) + H2O => Acyl carrier protein + Decanoate (n-C10:0) + H+  (cytosol)
   Genes: WP_072798568.1

55. Acyl-[acyl-carrier-protein] synthetase  (n-C8:0), EC 6.2.1.
   Acyl carrier protein + ATP + Octanoate (n-C8:0) => AMP + Octanoyl-ACP (n-C8:0ACP) + Diphosphate  (cytosol)
   Genes: WP_072795355.1

56. Fatty-acyl-ACP hydrolase, EC 3.1.2.21
   H2O + Octanoyl-ACP (n-C8:0ACP) => Acyl carrier protein + H+ + Octanoate (n-C8:0)  (cytosol)
   Genes: WP_072798568.1

57. Enoyl-[acyl-carrier-protein] reductase (NADPH) (n-C16:1), EC 1.3.1.10
   H+ + NADPH + Trans-3-cis-9-palmitoleoyl-[acyl-carrier protein] => Cis-hexadec-9-enoyl-[acyl-carrier protein] (n-C16:1) + NADP+  (cytosol)
   Genes: WP_072797318.1

58. Fatty-acyl-ACP hydrolase, EC 3.1.2.14
   H2O + Cis-tetradec-7-enoyl-[acyl-carrier protein] (n-C14:1) => Acyl carrier protein + H+ + Tetradecenoate (n-C14:1)  (cytosol)
   Genes: WP_072798568.1

59. Enoyl-[acyl-carrier-protein] reductase (NADPH) (n-C16:0), EC 1.3.1.10
   H+ + NADPH + Trans-Hexadec-2-enoyl-[acyl-carrier protein] => NADP+ + Palmitoyl-ACP (n-C16:0ACP)  (cytosol)
   Genes: WP_072797318.1

60. Enoyl-[acyl-carrier-protein] reductase (NADPH) (n-C14:0), EC 2.3.1.86
   H+ + NADPH + Trans-Tetradec-2-enoyl-[acyl-carrier protein] => Myristoyl-ACP (n-C14:0ACP) + NADP+  (cytosol)
   Genes: WP_072797318.1

61. Enoyl-[acyl-carrier-protein] reductase (NADPH) (n-C12:0), EC 2.3.1.86
   H+ + NADPH + Trans-Dodec-2-enoyl-[acyl-carrier protein] => Dodecanoyl-ACP (n-C12:0ACP) + NADP+  (cytosol)
   Genes: WP_072797318.1

62. Enoyl-[acyl-carrier-protein] reductase (NADPH) (n-C10:0), EC 2.3.1.86
   H+ + NADPH + Trans-Dec-2-enoyl-[acyl-carrier protein] => Decanoyl-ACP (n-C10:0ACP) + NADP+  (cytosol)
   Genes: WP_072797318.1

63. Trans-2-decenoyl-ACP isomerase
   Trans-Dec-2-enoyl-[acyl-carrier protein] <=> Cis-dec-3-enoyl-[acyl-carrier protein] (n-C10:1)  (cytosol)
   Genes: WP_072796243.1

64. 3-oxoacyl-[acyl-carrier-protein] synthase (n-C12:1), EC 2.3.1.41
   Cis-dec-3-enoyl-[acyl-carrier protein] (n-C10:1) + H+ + Malonyl-[acyl-carrier protein] => 3-oxo-cis-dodec-5-enoyl-[acyl-carrier protein] + Acyl carrier protein + CO2  (cytosol)
   Genes: WP_072797711.1 or WP_072798869.1

65. 3-oxoacyl-[acyl-carrier-protein] reductase (n-C12:1), EC 1.1.1.100
   3-oxo-cis-dodec-5-enoyl-[acyl-carrier protein] + H+ + NADPH => (R)-3-hydroxy-cis-dodec-5-enoyl-[acyl-carrier protein] + NADP+  (cytosol)
   Genes: WP_072794969.1 or WP_072796446.1 or WP_072796905.1

66. 3-hydroxyacyl-[acyl-carrier-protein] dehydratase (n-C12:1), EC 4.2.1.61
   (R)-3-hydroxy-cis-dodec-5-enoyl-[acyl-carrier protein] => H2O + Trans-3-cis-5-dodecenoyl-[acyl-carrier protein]  (cytosol)
   Genes: WP_072796243.1 or WP_072799469.1

67. Enoyl-[acyl-carrier-protein] reductase (NADH) (n-C12:1), EC 1.3.1.9
   H+ + NADH + Trans-3-cis-5-dodecenoyl-[acyl-carrier protein] => Cis-dodec-5-enoyl-[acyl-carrier protein] (n-C12:1) + NAD+  (cytosol)
   Genes: WP_072794954.1 or WP_072797318.1

68. 3-oxoacyl-[acyl-carrier-protein] synthase (n-C14:1), EC 2.3.1.41
   Cis-dodec-5-enoyl-[acyl-carrier protein] (n-C12:1) + H+ + Malonyl-[acyl-carrier protein] => 3-oxo-cis-myristol-7-eoyl-[acyl-carrier protein] + Acyl carrier protein + CO2  (cytosol)
   Genes: WP_072797711.1 or WP_072798869.1

69. 3-oxoacyl-[acyl-carrier-protein] reductase (n-C14:1), EC 1.1.1.100
   3-oxo-cis-myristol-7-eoyl-[acyl-carrier protein] + H+ + NADPH => (R)-3-hydroxy-cis-myristol-7-eoyl-[acyl-carrier protein] + NADP+  (cytosol)
   Genes: WP_072794969.1 or WP_072796446.1 or WP_072796905.1

70. 3-hydroxyacyl-[acyl-carrier-protein] dehydratase (n-C14:1), EC 4.2.1.61
   (R)-3-hydroxy-cis-myristol-7-eoyl-[acyl-carrier protein] => H2O + Trans-3-cis-7-myristoleoyl-[acyl-carrier protein]  (cytosol)
   Genes: WP_072796243.1 or WP_072799469.1

71. Enoyl-[acyl-carrier-protein] reductase (NADH) (n-C14:1), EC 1.3.1.9
   H+ + NADH + Trans-3-cis-7-myristoleoyl-[acyl-carrier protein] => NAD+ + Cis-tetradec-7-enoyl-[acyl-carrier protein] (n-C14:1)  (cytosol)
   Genes: WP_072794954.1 or WP_072797318.1

72. Enoyl-[acyl-carrier-protein] reductase (NADPH) (n-C14:1), EC 1.3.1.10
   H+ + NADPH + Trans-3-cis-7-myristoleoyl-[acyl-carrier protein] => NADP+ + Cis-tetradec-7-enoyl-[acyl-carrier protein] (n-C14:1)  (cytosol)
   Genes: WP_072797318.1

73. Enoyl-[acyl-carrier-protein] reductase (NADPH) (n-C12:1), EC 1.3.1.10
   H+ + NADPH + Trans-3-cis-5-dodecenoyl-[acyl-carrier protein] => Cis-dodec-5-enoyl-[acyl-carrier protein] (n-C12:1) + NADP+  (cytosol)
   Genes: WP_072797318.1

74. Enoyl-[acyl-carrier-protein] reductase (NADPH) (n-C8:0), EC 2.3.1.86
   H+ + NADPH + Trans-Oct-2-enoyl-[acyl-carrier protein] => NADP+ + Octanoyl-ACP (n-C8:0ACP)  (cytosol)
   Genes: WP_072797318.1

75. Enoyl-[acyl-carrier-protein] reductase (NADPH) (n-C6:0), EC 2.3.1.86
   H+ + NADPH + Trans-Hex-2-enoyl-[acyl-carrier protein] => Hexanoyl-ACP (n-C6:0ACP) + NADP+  (cytosol)
   Genes: WP_072797318.1

76. Enoyl-[acyl-carrier-protein] reductase (NADPH) (n-C4:0), EC 2.3.1.86
   But-2-enoyl-[acyl-carrier protein] + H+ + NADPH => Butyryl-ACP (n-C4:0ACP) + NADP+  (cytosol)
   Genes: WP_072797318.1

77. D-alanine-D-alanine ligase (reversible), EC 6.3.2.4
   2 D-Alanine + ATP <=> ADP + D-Alanyl-D-alanine + H+ + Phosphate  (cytosol)
   Genes: WP_072798773.1

78. UDP-N-acetylmuramoyl-L-alanyl-D-glutamyl-meso-2,6-diaminopimeloyl-D-alanyl-D-alanine synthetase, EC 6.3.2.10
   D-Alanyl-D-alanine + ATP + UDP-N-acetylmuramoyl-L-alanyl-D-gamma-glutamyl-meso-2,6-diaminopimelate => ADP + H+ + Phosphate + UDP-N-acetylmuramoyl-L-alanyl-D-glutamyl-meso-2,6-diaminopimeloyl-D-alanyl-D-alanine  (cytosol)
   Genes: WP_072798761.1

79. Phospho-N-acetylmuramoyl-pentapeptide-transferase (meso-2,6-diaminopimelate), EC 2.7.8.13
   Undecaprenyl phosphate + UDP-N-acetylmuramoyl-L-alanyl-D-glutamyl-meso-2,6-diaminopimeloyl-D-alanyl-D-alanine => Undecaprenyl-diphospho-N-acetylmuramoyl-L-alanyl-D-glutamyl-meso-2,6-diaminopimeloyl-D-alanyl-D-alanine + UMP  (cytosol)
   Genes: WP_072798763.1

80. UDP-N-acetylglucosamine-N-acetylmuramyl-(pentapeptide)pyrophosphoryl-undecaprenol N-acetylglucosamine transferase, EC 2.4.1.227
   UDP-N-acetyl-D-glucosamine + Undecaprenyl-diphospho-N-acetylmuramoyl-L-alanyl-D-glutamyl-meso-2,6-diaminopimeloyl-D-alanyl-D-alanine => H+ + Undecaprenyl-diphospho-N-acetylmuramoyl-(N-acetylglucosamine)-L-ala-D-glu-meso-2,6-diaminopimeloyl-D-ala-D-ala + UDP  (cytosol)
   Genes: WP_072798769.1

81. Ethanolamine ammonia-lyase, EC 4.3.1.7
   Ethanolamine => Acetaldehyde + Ammonium  (cytosol)
   Genes: WP_072795021.1 and WP_072795022.1

82. Fatty-acid-CoA ligase (decanoate transport via vectoral Co-A coupling)
   ATP [cytosol] + CoA [cytosol] + Decanoate (n-C10:0) [periplasm] + H+ [periplasm] => AMP [cytosol] + Decanoyl-CoA (n-C10:0CoA) [cytosol] + H+ [cytosol] + Diphosphate [cytosol]
   Genes: WP_072795088.1 or WP_072796565.1 or WP_072796860.1 or WP_072797248.1 or WP_072798477.1 or WP_072799222.1 or WP_072799241.1

83. Fatty-acid-CoA thioesterase (decanoate), EC 3.1.2.2
   Decanoyl-CoA (n-C10:0CoA) + H2O => CoA + Decanoate (n-C10:0) + H+  (cytosol)
   Genes: WP_072795853.1

84. Fatty-acid-CoA ligase (dodecanoate transport via vectoral Co-A coupling)
   ATP [cytosol] + CoA [cytosol] + Dodecanoate (n-C12:0) [periplasm] + H+ [periplasm] => AMP [cytosol] + Dodecanoyl-CoA (n-C12:0CoA) [cytosol] + H+ [cytosol] + Diphosphate [cytosol]
   Genes: WP_072795088.1 or WP_072796565.1 or WP_072796860.1 or WP_072797248.1 or WP_072798477.1 or WP_072799222.1 or WP_072799241.1

85. Fatty-acid-CoA thioesterase (dodecanoate), EC 3.1.2.2
   Dodecanoyl-CoA (n-C12:0CoA) + H2O => CoA + Dodecanoate (n-C12:0) + H+  (cytosol)
   Genes: WP_072795853.1

86. Fatty-acid-CoA ligase (tetradecanoate transport via vectoral Co-A coupling)
   ATP [cytosol] + CoA [cytosol] + H+ [periplasm] + Tetradecanoate (n-C14:0) [periplasm] => AMP [cytosol] + H+ [cytosol] + Diphosphate [cytosol] + Tetradecanoyl-CoA (n-C14:0CoA) [cytosol]
   Genes: WP_072795088.1 or WP_072796565.1 or WP_072796860.1 or WP_072797248.1 or WP_072798477.1 or WP_072799222.1 or WP_072799241.1

87. Fatty-acid-CoA thioesterase (tetradecanoate), EC 3.1.2.2
   H2O + Tetradecanoyl-CoA (n-C14:0CoA) => CoA + H+ + Tetradecanoate (n-C14:0)  (cytosol)
   Genes: WP_072795853.1 or WP_072796463.1

88. Fatty-acid-CoA ligase (tetradecenoate transport via vectoral Co-A coupling)
   ATP [cytosol] + CoA [cytosol] + H+ [periplasm] + Tetradecenoate (n-C14:1) [periplasm] => AMP [cytosol] + H+ [cytosol] + Diphosphate [cytosol] + Tetradecenoyl-CoA (n-C14:1CoA) [cytosol]
   Genes: WP_072795088.1 or WP_072796565.1 or WP_072796860.1 or WP_072798477.1 or WP_072799241.1

89. Fatty-acid-CoA thioesterase (tetradecenoate)
   H2O + Tetradecenoyl-CoA (n-C14:1CoA) => CoA + H+ + Tetradecenoate (n-C14:1)  (cytosol)
   Genes: WP_072795853.1

90. Fatty-acid-CoA ligase (hexadecanoate transport via vectoral Co-A coupling)
   ATP [cytosol] + CoA [cytosol] + H+ [periplasm] + Hexadecanoate (n-C16:0) [periplasm] => AMP [cytosol] + H+ [cytosol] + Palmitoyl-CoA (n-C16:0CoA) [cytosol] + Diphosphate [cytosol]
   Genes: WP_072795088.1 or WP_072796565.1 or WP_072796860.1 or WP_072797248.1 or WP_072798477.1 or WP_072799222.1 or WP_072799241.1

91. Fatty-acid-CoA thioesterase (hexadecanoate), EC 3.1.2.22
   H2O + Palmitoyl-CoA (n-C16:0CoA) => CoA + H+ + Hexadecanoate (n-C16:0)  (cytosol)
   Genes: WP_072795853.1 or WP_072796463.1

92. Fatty-acid-CoA ligase (hexadecenoate transport via vectoral Co-A coupling)
   ATP [cytosol] + CoA [cytosol] + H+ [periplasm] + Hexadecenoate (n-C16:1) [periplasm] => AMP [cytosol] + H+ [cytosol] + Hexadecenoyl-CoA (n-C16:1CoA) [cytosol] + Diphosphate [cytosol]
   Genes: WP_072795088.1 or WP_072796565.1 or WP_072796860.1 or WP_072798477.1 or WP_072799241.1

93. Fatty-acid-CoA thioesterase (hexadecenoate)
   H2O + Hexadecenoyl-CoA (n-C16:1CoA) => CoA + H+ + Hexadecenoate (n-C16:1)  (cytosol)
   Genes: WP_072795853.1 or WP_072796463.1

94. Fatty-acid-CoA ligase (octadecanoate transport via vectoral Co-A coupling)
   ATP [cytosol] + CoA [cytosol] + H+ [periplasm] + Octadecanoate (n-C18:0) [periplasm] => AMP [cytosol] + H+ [cytosol] + Diphosphate [cytosol] + Stearoyl-CoA (n-C18:0CoA) [cytosol]
   Genes: WP_072795088.1 or WP_072796565.1 or WP_072796860.1 or WP_072798477.1 or WP_072799241.1

95. Fatty-acid-CoA thioesterase (octadecanoate), EC 3.1.2.2
   H2O + Stearoyl-CoA (n-C18:0CoA) => CoA + H+ + Octadecanoate (n-C18:0)  (cytosol)
   Genes: WP_072795853.1

96. Fatty-acid-CoA ligase (octadecenoate transport via vectoral Co-A coupling)
   ATP [cytosol] + CoA [cytosol] + H+ [periplasm] + Octadecenoate (n-C18:1) [periplasm] => AMP [cytosol] + H+ [cytosol] + Octadecenoyl-CoA (n-C18:1CoA) [cytosol] + Diphosphate [cytosol]
   Genes: WP_072795088.1 or WP_072796565.1 or WP_072796860.1 or WP_072798477.1 or WP_072799241.1

97. Fatty-acid-CoA thioesterase (octadecenoate)
   H2O + Octadecenoyl-CoA (n-C18:1CoA) => CoA + H+ + Octadecenoate (n-C18:1)  (cytosol)
   Genes: WP_072795853.1

98. Fatty-acid-CoA ligase (hexanoate transport via vectoral Co-A coupling)
   ATP [cytosol] + CoA [cytosol] + H+ [periplasm] + Hexanoate (n-C6:0) [periplasm] => AMP [cytosol] + H+ [cytosol] + Hexanoyl-CoA (n-C6:0CoA) [cytosol] + Diphosphate [cytosol]
   Genes: WP_072795088.1 or WP_072796565.1 or WP_072796860.1 or WP_072797248.1 or WP_072798477.1 or WP_072799222.1 or WP_072799241.1

99. Fatty-acid-CoA thioesterase (hexanoate)
   H2O + Hexanoyl-CoA (n-C6:0CoA) => CoA + H+ + Hexanoate (n-C6:0)  (cytosol)
   Genes: WP_072795853.1

100. Fatty-acid-CoA ligase (octanoate transport via vectoral Co-A coupling)
   ATP [cytosol] + CoA [cytosol] + H+ [periplasm] + Octanoate (n-C8:0) [periplasm] => AMP [cytosol] + H+ [cytosol] + Octanoyl-CoA (n-C8:0CoA) [cytosol] + Diphosphate [cytosol]
   Genes: WP_072795088.1 or WP_072796565.1 or WP_072796860.1 or WP_072797248.1 or WP_072798477.1 or WP_072799222.1 or WP_072799241.1

101. Fatty-acid-CoA thioesterase (octanoate)
   H2O + Octanoyl-CoA (n-C8:0CoA) => CoA + H+ + Octanoate (n-C8:0)  (cytosol)
   Genes: WP_072795853.1

102. Glucosamine-1-phosphate N-acetyltransferase, EC 2.3.1.157
   Acetyl-CoA + D-Glucosamine 1-phosphate => N-Acetyl-D-glucosamine 1-phosphate + CoA + H+  (cytosol)
   Genes: WP_072795380.1

103. UDP-N-acetylglucosamine diphosphorylase, EC 2.7.7.23
   N-Acetyl-D-glucosamine 1-phosphate + H+ + UTP => Diphosphate + UDP-N-acetyl-D-glucosamine  (cytosol)
   Genes: WP_072795380.1

104. UDP-N-acetylglucosamine 1-carboxyvinyltransferase, EC 2.5.1.7
   Phosphoenolpyruvate + UDP-N-acetyl-D-glucosamine => Phosphate + UDP-N-acetyl-3-O-(1-carboxyvinyl)-D-glucosamine  (cytosol)
   Genes: WP_072796684.1

105. UDP-N-acetylenolpyruvoylglucosamine reductase, EC 1.3.1.98
   H+ + NADPH + UDP-N-acetyl-3-O-(1-carboxyvinyl)-D-glucosamine => NADP+ + UDP-N-acetylmuramate  (cytosol)
   Genes: WP_072797014.1

106. UDP-N-acetylmuramoyl-L-alanine synthetase, EC 6.3.2.8
   L-Alanine + ATP + UDP-N-acetylmuramate => ADP + H+ + Phosphate + UDP-N-acetylmuramoyl-L-alanine  (cytosol)
   Genes: WP_072798771.1

107. UDP-N-acetylmuramoyl-L-alanyl-D-glutamate synthetase, EC 6.3.2.9
   ATP + D-Glutamate + UDP-N-acetylmuramoyl-L-alanine => ADP + H+ + Phosphate + UDP-N-acetylmuramoyl-L-alanyl-D-glutamate  (cytosol)
   Genes: WP_072798765.1

108. UDP-N-acetylmuramoyl-L-alanyl-D-glutamyl-meso-2,6-diaminopimelate synthetase, EC 6.3.2.13
   Meso-2,6-Diaminoheptanedioate + ATP + UDP-N-acetylmuramoyl-L-alanyl-D-glutamate => ADP + H+ + Phosphate + UDP-N-acetylmuramoyl-L-alanyl-D-gamma-glutamyl-meso-2,6-diaminopimelate  (cytosol)
   Genes: WP_072798760.1

109. UTP-glucose-1-phosphate uridylyltransferase (irreversible), EC 2.7.7.9
   D-Glucose 1-phosphate + H+ + UTP => Diphosphate + UDPglucose  (cytosol)
   Genes: WP_072797094.1

110. UDPglucose 6-dehydrogenase, EC 1.1.1.22
   H2O + 2 NAD+ + UDPglucose => 3 H+ + 2 NADH + UDP-D-glucuronate  (cytosol)
   Genes: WP_072797026.1

111. Glutamine-fructose-6-phosphate transaminase, EC 2.6.1.16
   D-Fructose 6-phosphate + L-Glutamine => D-Glucosamine 6-phosphate + L-Glutamate  (cytosol)
   Genes: WP_072795381.1

112. Phosphoglucosamine mutase, EC 5.4.2.10
   D-Glucosamine 1-phosphate <=> D-Glucosamine 6-phosphate  (cytosol)
   Genes: WP_072796122.1 or WP_072798086.1

113. Glutamate racemase, EC 5.1.1.3
   D-Glutamate <=> L-Glutamate  (cytosol)
   Genes: WP_072799071.1

114. Mannose-1-phosphate guanylyltransferase (GDP), EC 2.7.7.22
   GDP + H+ + D-Mannose 1-phosphate => GDP-D-mannose + Phosphate  (cytosol)
   Genes: WP_072795960.1 or WP_072799685.1

115. GDP-mannose mannosyl hydrolase
   GDP-D-mannose + H2O => GDP + H+ + D-Mannose  (cytosol)

116. Myo-inositol 1-phosphatase, EC 3.1.3.25
   H2O + 1D-myo-Inositol 1-phosphate => Myo-Inositol + Phosphate  (cytosol)
   Genes: WP_072795977.1

117. Undecaprenyl-diphosphatase
   H2O + Undecaprenyl diphosphate => H+ + Phosphate + Undecaprenyl phosphate  (cytosol)
   Genes: WP_072795783.1

118. Undecaprenyl-diphosphatase (periplasm)
   H2O + Undecaprenyl diphosphate => H+ + Phosphate + Undecaprenyl phosphate  (extracellular space)
   Genes: WP_072795783.1

Genes: WP_072796243.1, WP_072799469.1, WP_072794969.1, WP_072796446.1, WP_072796905.1, WP_072796906.1, WP_072797711.1, WP_072798869.1, WP_072795355.1, WP_072798773.1, WP_072794954.1, WP_072797318.1, WP_072795021.1, WP_072795022.1, WP_072798568.1, WP_072795853.1, WP_072796463.1, WP_072795088.1, WP_072796565.1, WP_072796860.1, WP_072797248.1, WP_072798477.1, WP_072799222.1, WP_072799241.1, WP_072795380.1, WP_072797094.1, WP_072795381.1, WP_072799071.1, WP_072795960.1, WP_072799685.1, WP_072795977.1, WP_072798763.1, WP_072796122.1, WP_072798086.1, WP_072798760.1, WP_072796684.1, WP_072798769.1, WP_072798765.1, WP_072798771.1, WP_072797014.1, WP_072795783.1, WP_072797026.1, WP_072798761.1

Subsystem: Cell Envelope Biosynthesis